N-acetylmuramate degradation in Streptomyces olivochromogenes

Class: Amino-sugar metabolism. Proteins placed by automatic annotation (unreviewed entries).

Member: N-acetylmuramic acid 6-phosphate etherase (EC 4.2.1.126). Genes: murQ (SO3561_05024, A0A250VHE3)
  N-acetyl-D-muramate 6-phosphate + H2O = N-acetyl-D-glucosamine 6-phosphate + (R)-lactate [RHEA:26410]
